Pathway: Methane metabolism - Kwoniella botswanensis
KEGG pathway kbo00680
Organism: Kwoniella botswanensis (Eukaryotes > Fungi > Basidiomycetes > Tremellomycetes)
Derived from the reference map by orthology, which does not show that the pathway is active here.
Only part of this genome's gene assignments is listed here.
Class: Metabolism > Energy metabolism

Methane is metabolized principally by methanotrophs and methanogens in the global carbon cycle. Methanotrophs consume methane as the only source of carbon, while methanogens produce methane as a metabolic byproduct. Methylotrophs, which are microorganisms that can obtain energy for growth by oxidizing one-carbon compounds, such as methanol and methane, are situated between methanotrophs and methanogens. Methanogens can obtain energy for growth by converting a limited number of substrates to methane under anaerobic conditions. Three types of methanogenic pathways are known: CO2 to methane, methanol to methane, and acetate to methane. Methanogens use 2-mercaptoethanesulfonate (CoM; coenzyme M) as the terminal methyl carrier in methanogenesis and have four enzymes for CoM biosynthesis. Coenzyme B-Coenzyme M heterodisulfide reductase (Hdr), requiring for the final reaction steps of methanogenic pathway, is divided into two types: cytoplasmic HdrABC in most methanogens and membrane-bound HdrED in Methanosarcina species. In methanotrophs and methyltrophs methane is oxidized to form formaldehyde, which is at the diverging point for further oxidation to CO2 for energy source and assimilation for biosynthesis. There are three pathways that convert formaldehyde to C2 or C3 compounds: serine pathway, ribulose monophosphate pathway, and xylulose monophosphate pathway. The first two pathways are found in prokaryotes and the third is found in yeast. As a special case of methylotrophs, various amines can be used as carbon sources in trimethylamine metabolism.

## Formaldehyde assimilation, xylulose monophosphate pathway (module M00344, complete in this genome)
1. Formaldehyde => Glycerone. Reaction R01440.
2. Glycerone => Glycerone phosphate. ATP + Glycerone <=> ADP + Glycerone phosphate (R01011, EC 2.7.1.29). Catalysed by triose/dihydroxyacetone kinase / FAD-AMP lyase (cyclizing): L199_000501 (90011488), L199_001520 (90012507).
3. Glycerone phosphate <=> D-Fructose 1,6-bisphosphate. D-Fructose 1,6-bisphosphate <=> Glycerone phosphate + D-Glyceraldehyde 3-phosphate (R01068, EC 4.1.2.13). Catalysed by fructose-bisphosphate aldolase, class II: L199_008607 (90019591).
4. D-Fructose 1,6-bisphosphate => D-Fructose 6-phosphate. D-Fructose 1,6-bisphosphate + H2O <=> D-Fructose 6-phosphate + Orthophosphate (R00762, EC 3.1.3.11). Catalysed by fructose-1,6-bisphosphatase I: L199_006083 (90017067).

## Further reactions
Glycine => L-Serine. 5,10-Methylenetetrahydrofolate + Glycine + H2O <=> Tetrahydrofolate + L-Serine (R00945, EC 2.1.2.1). Catalysed by glycine hydroxymethyltransferase: L199_007447 (90018431).
2-Phospho-D-glycerate <=> Phosphoenolpyruvate. 2-Phospho-D-glycerate <=> Phosphoenolpyruvate + H2O (R00658, EC 4.2.1.11). Catalysed by enolase 1/2/3: L199_003464 (90014448).
Acetate <=> Acetyl-CoA. ATP + Acetate + CoA <=> AMP + Diphosphate + Acetyl-CoA (R00235, EC 6.2.1.1). Catalysed by acetyl-CoA synthetase: L199_001355 (90012342).
3-Phosphonooxypyruvate => O-Phospho-L-serine. O-Phospho-L-serine + 2-Oxoglutarate <=> 3-Phosphonooxypyruvate + L-Glutamate (R04173, EC 2.6.1.52). Catalysed by phosphoserine aminotransferase: L199_003187 (90014172).
L-Serine => 5,10-Methylenetetrahydromethanopterin. L-Serine + 5,6,7,8-Tetrahydromethanopterin <=> 5,10-Methylenetetrahydromethanopterin + Glycine + H2O (R09099, EC 2.1.2.1). Catalysed by glycine hydroxymethyltransferase: L199_007447.
2-Phospho-D-glycerate <=> 3-Phospho-D-glycerate (R01518, EC 5.4.2.12). Catalysed by 2,3-bisphosphoglycerate-independent phosphoglycerate mutase: L199_000768 (90011755).
S-(Hydroxymethyl)glutathione => S-Formylglutathione. S-(Hydroxymethyl)glutathione + NAD+ <=> S-Formylglutathione + NADH + H+ (R06983, EC 1.1.1.284). Catalysed by S-(hydroxymethyl)glutathione dehydrogenase / alcohol dehydrogenase: L199_007897 (90018881).

## Modules complete in this genome
Formaldehyde assimilation, xylulose monophosphate pathway (M00344)
